L-phenylalanine biosynthesis in Thermobaculum terrenum ATCC BAA-798

Class: Amino-acid biosynthesis. Proteins placed by automatic annotation (unreviewed entries).

Sub-pathway: phenylpyruvate from prephenate
Step 1 of 1: prephenate dehydratase (EC 4.2.1.51). Genes: pheA (Tter_0877, D1CFT8)
  prephenate + H(+) = 3-phenylpyruvate + CO2 + H2O [RHEA:21648]
